# Thermogenesis - Mirounga angustirostris (Northern elephant seal)
KEGG pathway mano04714
Organism: Mirounga angustirostris (Northern elephant seal) (Eukaryotes > Animals > Mammals > Carnivora)
Genes are placed on KEGG's reference pathway by orthology. The organism may not use every step.
Only part of this genome's gene assignments is listed here.
Class: Organismal Systems > Environmental adaptation

Thermogenesis is essential for warm-blooded animals, ensuring normal cellular and physiological function under conditions of environmental challenge. Thermogenesis in brown and beige adipose tissue is mainly controlled by norepinephrine, which is released from sympathetic nervous system in response to cold or dietary stimuli. The mitochondrial uncoupling protein 1 (UCP1) is responsible for the process whereby chemical energy is converted into heat in these adipocytes. Activation of these adipocytes leads to an increase in calorie consumption and is expected to improve overweight conditions, providing a potential strategy for treating obesity and its related metabolic disorders.

[Interactions and regulation (reference wiring, genes placed by orthology)]
* Triiodothyronine indirectly inhibits PRKAA2 group (PRKAA2, PRKAA1, PRKAB1, PRKAB2, PRKAG2, PRKAG3, PRKAG1, 123860542 [PRKAG]).
* PRKAA2 group indirectly inhibits L-Noradrenaline.
* Anandamide activates CNR1.
* CNR1 inhibits ADCY1 group (ADCY1, ADCY2, ADCY3, ADCY4, ADCY5, ADCY6, ADCY7, ADCY8, ADCY9).
* ADCY1 group activates 3',5'-Cyclic AMP.
* 3',5'-Cyclic AMP activates PRKACA/PRKACB.
* PRKACA/PRKACB activates PLIN1, LIPE, CREB1 group (CREB1, CREB3L2, CREB3L3, CREB3L4, CREB3, CREB3L1, CREB5) and MAP3K5 by phosphorylation.
* MAP3K5 activates MAP2K3 by phosphorylation.
* MAP2K3 activates MAPK13 group (MAPK13, MAPK14, MAPK11, MAPK12) by phosphorylation.
* MAPK13 group activates PPARGC1A by phosphorylation.
* PPARGC1A induces expression of UCP1.
* CREB1 group induces expression of UCP1.
* PLIN1 acts indirectly on LIPE.
* 2-Arachidonoylglycerol activates CNR1.
* SMARCA4 group (SMARCA4, SMARCA2, SMARCB1, SMARCC1, SMARCC2, SMARCD3, SMARCD1, SMARCD2, ACTB, ACTG1, ARID1B, ARID1A, DPF1, DPF3) binds PPARG.
* PRDM16 binds KDM1A.
* Nicotine indirectly inhibits PRKAA2 group.
* Estradiol-17beta indirectly inhibits PRKAA2 group.
* GCG indirectly inhibits PRKAA2 group.
* BMP8B/135364196 [BMP8] indirectly inhibits PRKAA2 group.
* Fatty acid activates UCP1.
* KLB binds FGFR1.
* NPR1 activates 3',5'-Cyclic GMP.
* 3',5'-Cyclic GMP activates PRKG1/PRKG2.
* PRKG1/PRKG2 activates PLIN1, LIPE and MAPK13 group by phosphorylation.
* GRB2 activates SOS1/SOS2.
* SOS1/SOS2 activates HRAS/KRAS/NRAS.
* HRAS/KRAS/NRAS indirectly activates RPS6KA2 group (RPS6KA2, RPS6KA6, RPS6KA3, RPS6KA1).
* RPS6KA2 group inhibits TSC1/TSC2 by phosphorylation.
* TSC1/TSC2 inhibits RHEB.
* RHEB activates MTOR and MLST8.
* MTOR binds MLST8.
* MTOR activates RPS6KB1/RPS6KB2 by phosphorylation.
* RPS6KB1/RPS6KB2 activates 123834713 [RP-S6e]/123857149 [RP-S6e]/123860352 [RP-S6e] by phosphorylation.
* 123834713 [RP-S6e]/123857149 [RP-S6e]/123860352 [RP-S6e] induces expression of UCP1.
* AKT1S1 inhibits MTOR.

[Genes]
* SDHB (123860026): succinate dehydrogenase (ubiquinone) iron-sulfur subunit [K00235; EC 1.3.5.1]
* 123834777: succinate dehydrogenase (ubiquinone) cytochrome b560 subunit [K00236]
* SDHC (123845881): succinate dehydrogenase (ubiquinone) cytochrome b560 subunit [K00236]
* SDHD (123857810): succinate dehydrogenase (ubiquinone) membrane anchor subunit [K00237]
* 123858639: ubiquinol-cytochrome c reductase cytochrome c1 subunit [K00413]
* 123833831: ubiquinol-cytochrome c reductase core subunit 1 [K00414]
* 123844532: ubiquinol-cytochrome c reductase core subunit 2 [K00415]
* 123859648: ubiquinol-cytochrome c reductase subunit 6 [K00416]
* 123856313: ubiquinol-cytochrome c reductase subunit 8 [K00418]
* 123852932: ubiquinol-cytochrome c reductase subunit 9 [K00419]
* 123834303: ubiquinol-cytochrome c reductase subunit 10 [K00420]
* MGLL (123864010): acylglycerol lipase [K01054; EC 3.1.1.23]
* ACSL3 (123838816): long-chain-fatty-acid---CoA ligase [K01897; EC 6.2.1.3]
* ACSL5 (123846854): long-chain-fatty-acid---CoA ligase [K01897; EC 6.2.1.3]
* ACSL1 (123847844): long-chain-fatty-acid---CoA ligase [K01897; EC 6.2.1.3]
* ACSL4 (123848709): long-chain-fatty-acid---CoA ligase [K01897; EC 6.2.1.3]
* ACSL6 (123856060): long-chain-fatty-acid---CoA ligase [K01897; EC 6.2.1.3]
* ATP5PB (123859268): F-type H+-transporting ATPase subunit b [K02127]
* 123863299: ATP synthase subunit f, mitochondrial-like [K02130]
* 123839539: F-type H+-transporting ATPase subunit alpha [K02132]
* 123839593: F-type H+-transporting ATPase subunit alpha [K02132]
* ATP5F1A (123852626): F-type H+-transporting ATPase subunit alpha [K02132]
* ATP5F1B (123843617): F-type H+-transporting ATPase subunit beta [K02133; EC 7.1.2.2]
* ATP5F1D (123834322): F-type H+-transporting ATPase subunit delta [K02134]
* 123845307: F-type H+-transporting ATPase subunit epsilon [K02135]
* 123845961: F-type H+-transporting ATPase subunit epsilon [K02135]
* ATP5F1E (123851936): F-type H+-transporting ATPase subunit epsilon [K02135]
* ATP5F1C (123844243): F-type H+-transporting ATPase subunit gamma [K02136]
* 123851190: F-type H+-transporting ATPase subunit gamma [K02136]
* 123844714: ATP synthase subunit d, mitochondrial-like [K02138]
* 123849323: ATP synthase subunit d, mitochondrial-like [K02138]
* 135362551: ATP synthase subunit d, mitochondrial-like [K02138]
* 135362910: ATP synthase subunit d, mitochondrial-like [K02138]
* 123854503: heme o synthase [K02257; EC 2.5.1.141]
* 123854145: cytochrome c oxidase assembly protein subunit 11 [K02258]
* 123863415: cytochrome c oxidase assembly protein subunit 17 [K02260]
* 123861005: cytochrome c oxidase subunit 5a [K02264]
* 123834381: cytochrome c oxidase subunit 6C-like [K02268]
* COX7A2L (123850738): cytochrome c oxidase subunit 7A-related protein, mitochondrial [K02270]
* 123847346: cytochrome c oxidase subunit 7C, mitochondrial-like [K02272]
* 123849774: cytochrome c oxidase subunit 7C, mitochondrial-like [K02272]
* HRAS (123856809): GTPase HRas [K02833]
* 123834713: small ribosomal subunit protein eS6-like [K02991]
* 123857149: LOW QUALITY PROTEIN: small ribosomal subunit protein eS6-like [K02991]
* 123860352: small ribosomal subunit protein eS6-like [K02991]
* SOS1 (123851004): son of sevenless [K03099]
* SOS2 (123861572): son of sevenless [K03099]
* NDUFS1 (123838921): NADH dehydrogenase (ubiquinone) Fe-S protein 1 [K03934; EC 7.1.1.2]
* NDUFS2 (123845876): NADH dehydrogenase (ubiquinone) Fe-S protein 2 [K03935; EC 7.1.1.2]
* NDUFS3 (123857161): NADH dehydrogenase (ubiquinone) Fe-S protein 3 [K03936; EC 7.1.1.2]
* NDUFS6 (123834788): NADH dehydrogenase (ubiquinone) Fe-S protein 6 [K03939]
* NDUFS8 (123856879): NADH dehydrogenase (ubiquinone) Fe-S protein 8 [K03941; EC 7.1.1.2]
* NDUFV1 (123856883): NADH dehydrogenase (ubiquinone) flavoprotein 1 [K03942; EC 7.1.1.2]
* NDUFV2 (123852755): NADH dehydrogenase (ubiquinone) flavoprotein 2 [K03943; EC 7.1.1.2]
* NDUFV3 (123863159): NADH dehydrogenase (ubiquinone) flavoprotein 3 [K03944]
* NDUFA2 (123857245): NADH dehydrogenase (ubiquinone) 1 alpha subcomplex subunit 2 [K03946]
* NDUFA5 (123835342): NADH dehydrogenase (ubiquinone) 1 alpha subcomplex subunit 5 [K03949]
* 123836687: NADH dehydrogenase (ubiquinone) 1 alpha subcomplex subunit 5 [K03949]
* NDUFA8 (123849969): NADH dehydrogenase [ubiquinone] 1 alpha subcomplex subunit 8 isoform X1 [K03952]
* 123852641: NADH dehydrogenase [ubiquinone] 1 alpha subcomplex subunit 8-like [K03952]
* NDUFA9 (123844049): NADH dehydrogenase (ubiquinone) 1 alpha subcomplex subunit 9 [K03953]
* NDUFA10 (123838659): NADH dehydrogenase (ubiquinone) 1 alpha subcomplex subunit 10 [K03954]
* NDUFAB1 (123844555): NADH dehydrogenase (ubiquinone) 1 alpha/beta subcomplex 1, acyl-carrier protein [K03955]
* NDUFB2 (123835241): NADH dehydrogenase (ubiquinone) 1 beta subcomplex subunit 2 [K03958]
* NDUFB3 (123838960): NADH dehydrogenase (ubiquinone) 1 beta subcomplex subunit 3 [K03959]
* NDUFB5 (123863599): NADH dehydrogenase (ubiquinone) 1 beta subcomplex subunit 5 [K03961]
* NDUFB8 (123846768): NADH dehydrogenase (ubiquinone) 1 beta subcomplex subunit 8 [K03964]
* NDUFB9 (123858735): NADH dehydrogenase (ubiquinone) 1 beta subcomplex subunit 9 [K03965]
* NDUFB10 (123844353): NADH dehydrogenase (ubiquinone) 1 beta subcomplex subunit 10 [K03966]
* 123846678: NADH dehydrogenase (ubiquinone) 1 subunit C1 [K03967]
* NDUFC1 (123848234): NADH dehydrogenase (ubiquinone) 1 subunit C1 [K03967]
* NDUFC2 (123857557): NADH dehydrogenase (ubiquinone) 1 subunit C2 [K03968]
* CNR1 (123837929): cannabinoid receptor 1 [K04277]
* PRKACA (123834019): protein kinase A [K04345; EC 2.7.11.11]
* PRKACB (123859456): protein kinase A [K04345; EC 2.7.11.11]
* FGFR1 (123847952): fibroblast growth factor receptor 1 [K04362; EC 2.7.10.1]
* GRB2 (123853774): growth factor receptor-bound protein 2 [K04364]
* RPS6KA2 (123836822): ribosomal protein S6 kinase alpha-1/2/3/6 [K04373; EC 2.7.11.1]
* RPS6KA6 (123839972): ribosomal protein S6 kinase alpha-1/2/3/6 [K04373; EC 2.7.11.1]
* RPS6KA3 (123844839): ribosomal protein S6 kinase alpha-1/2/3/6 [K04373; EC 2.7.11.1]
* RPS6KA1 (123859917): ribosomal protein S6 kinase alpha-1/2/3/6 [K04373; EC 2.7.11.1]
* MAP3K5 (123836649): mitogen-activated protein kinase kinase kinase 5 [K04426; EC 2.7.11.25]
* MAP2K3 (123854434): mitogen-activated protein kinase kinase 3 [K04432; EC 2.7.12.2]
* MAPK13 (123836936): p38 MAP kinase [K04441; EC 2.7.11.24]
* MAPK14 (123837680): p38 MAP kinase [K04441; EC 2.7.11.24]
* MAPK11 (123843118): p38 MAP kinase [K04441; EC 2.7.11.24]
* MAPK12 (123843119): p38 MAP kinase [K04441; EC 2.7.11.24]
* RPS6KB1 (123854207): ribosomal protein S6 kinase beta [K04688; EC 2.7.11.1]
* RPS6KB2 (123856897): ribosomal protein S6 kinase beta [K04688; EC 2.7.11.1]
* GCG (123838446): glucagon [K05259]
* ACTB (123844897): actin beta/gamma 1 [K05692]
* ACTG1 (123853674): actin beta/gamma 1 [K05692]
* CREB1 (123838912): cyclic AMP-responsive element-binding protein 1 [K05870]
* LIPE (123855696): hormone-sensitive lipase [K07188; EC 3.1.1.79]
* PRKAA2 (123859565): 5'-AMP-activated protein kinase, catalytic alpha subunit [K07198; EC 2.7.11.31]
* PRKAA1 (123864033): 5'-AMP-activated protein kinase, catalytic alpha subunit [K07198; EC 2.7.11.31]
* PRKAB1 (123853019): 5'-AMP-activated protein kinase, regulatory beta subunit [K07199]
* PRKAB2 (123859193): 5'-AMP-activated protein kinase, regulatory beta subunit [K07199]
* PRKAG2 (123835152): 5'-AMP-activated protein kinase, regulatory gamma subunit [K07200]
* PRKAG3 (123838847): 5'-AMP-activated protein kinase, regulatory gamma subunit [K07200]
* PRKAG1 (123843782): 5'-AMP-activated protein kinase, regulatory gamma subunit [K07200]
* 123860542: 5'-AMP-activated protein kinase, regulatory gamma subunit [K07200]
* PPARGC1A (123848677): alpha peroxisome proliferator-activated receptor gamma coactivator 1-alpha [K07202]
* MTOR (123860076): serine/threonine-protein kinase mTOR [K07203; EC 2.7.11.1]
* TSC1 (123850111): tuberous sclerosis 1 [K07206]
* TSC2 (123844360): tuberous sclerosis 2 [K07207]
* RHEB (123835155): Ras homolog enriched in brain [K07208]
* PRKG1 (123846360): cGMP-dependent protein kinase 1 [K07376; EC 2.7.11.12]
* KRAS (123840607): GTPase KRas [K07827]
* NRAS (123859231): GTPase NRas [K07828]
* ADCY1 (123835862): adenylate cyclase 1 [K08041; EC 4.6.1.1]
* ADCY2 (123834570): adenylate cyclase 2 [K08042; EC 4.6.1.1]
* ADCY3 (123850878): adenylate cyclase 3 [K08043; EC 4.6.1.1]
* ADCY4 (123861481): adenylate cyclase 4 [K08044; EC 4.6.1.1]
* ADCY5 (123863452): adenylate cyclase 5 [K08045; EC 4.6.1.1]
* ADCY6 (123843792): adenylate cyclase 6 [K08046; EC 4.6.1.1]
* ADCY7 (123840337): adenylate cyclase 7 [K08047; EC 4.6.1.1]
* ADCY8 (123860478): adenylate cyclase 8 [K08048; EC 4.6.1.1]
* ADCY9 (123840677): adenylate cyclase 9 [K08049; EC 4.6.1.1]
* MLST8 (123844364): target of rapamycin complex subunit LST8 [K08266]
* PPARG (123833546): peroxisome proliferator-activated receptor gamma [K08530]
* CPT1A (123856870): carnitine O-palmitoyltransferase 1, liver isoform [K08765; EC 2.3.1.21]
* CPT2 (123859595): carnitine O-palmitoyltransferase 2 [K08766; EC 2.3.1.21]
* PLIN1 (123860886): perilipin-1 [K08768]
* UCP1 (123848845): solute carrier family 25 (mitochondrial uncoupling protein), member 7 [K08769]
* CREB5 (123835448): cyclic AMP-responsive element-binding protein 5 [K09047]
* CREB3L2 (123835261): cyclic AMP-responsive element-binding protein 3 [K09048]
* CREB3L3 (123841578): cyclic AMP-responsive element-binding protein 3 [K09048]
* CREB3L4 (123845724): cyclic AMP-responsive element-binding protein 3 [K09048]
* CREB3 (123849771): cyclic AMP-responsive element-binding protein 3 [K09048]
* CREB3L1 (123857190): cyclic AMP-responsive element-binding protein 3 [K09048]
* NDUFB11 (123845904): NADH dehydrogenase (ubiquinone) 1 beta subcomplex subunit 11 [K11351]
* NDUFA12 (123843424): NADH dehydrogenase (ubiquinone) 1 alpha subcomplex subunit 12 [K11352]
* NDUFA13 (123833894): NADH dehydrogenase (ubiquinone) 1 alpha subcomplex subunit 13 [K11353]
* KDM1A (123859979): [histone H3]-N6,N6-dimethyl-L-lysine4 FAD-dependent demethylase [K11450; EC 1.14.99.66]
* SMARCA4 (123834079): SWI/SNF-related matrix-associated actin-dependent regulator of chromatin subfamily A member 2/4 [K11647; EC 5.6.2.-]
* SMARCA2 (123850227): SWI/SNF-related matrix-associated actin-dependent regulator of chromatin subfamily A member 2/4 [K11647; EC 5.6.2.-]
* SMARCB1 (123852852): SWI/SNF-related matrix-associated actin-dependent regulator of chromatin subfamily B member 1 [K11648]
* SMARCC1 (123833852): SWI/SNF-related matrix-associated actin-dependent regulator of chromatin subfamily C [K11649]
* SMARCC2 (123843638): SWI/SNF-related matrix-associated actin-dependent regulator of chromatin subfamily C [K11649]
* SMARCD3 (123835159): SWI/SNF-related matrix-associated actin-dependent regulator of chromatin subfamily D [K11650]
* SMARCD1 (123843762): SWI/SNF-related matrix-associated actin-dependent regulator of chromatin subfamily D [K11650]
* SMARCD2 (123853881): SWI/SNF-related matrix-associated actin-dependent regulator of chromatin subfamily D [K11650]
* ARID1B (123836767): AT-rich interactive domain-containing protein 1 [K11653]
* ARID1A (123859916): AT-rich interactive domain-containing protein 1 [K11653]
* NPR1 (123845713): atrial natriuretic peptide receptor 1 [K12323; EC 4.6.1.2]
* NPPA (123858474): natriuretic peptide A [K12334]
* AKT1S1 (123855887): proline-rich AKT1 substrate 1 [K16184]
* BMP8B (123842049): bone morphogenetic protein 8 [K16622]
* 135364196: bone morphogenetic protein 8 [K16622]
* PNPLA2 (123856823): patatin-like phospholipase domain-containing protein 2 [K16816; EC 3.1.1.3]
* 123848512: mitochondrial inner membrane protein COX18 [K17797]
* NDUFAF6 (123858876): NADH dehydrogenase [ubiquinone] 1 alpha subcomplex assembly factor 6 [K18163]
* NDUFAF7 (123850987): NADH dehydrogenase [ubiquinone] 1 alpha subcomplex assembly factor 7 [K18164]
* 123853969: cytochrome c oxidase assembly factor 3, animal type [K18175]
* PRKG2 (123848463): cGMP-dependent protein kinase 2 [K19477; EC 2.7.11.12]
* CPT1B (123843106): carnitine O-palmitoyltransferase 1, muscle isoform [K19523; EC 2.3.1.21]
* CPT1C (123855064): carnitine O-palmitoyltransferase 1, brain isoform [K19524; EC 2.3.1.21]
* DPF1 (123856051): zinc finger protein neuro-d4/cer-d4 [K22198]
* DPF3 (123861749): zinc finger protein neuro-d4/cer-d4 [K22198]
* KLB (123848636): beta-klotho [K22404]
* PRDM16 (123860144): [histone H3]-lysine9 N-methyltransferase [K22410; EC 2.1.1.367]
